Protoporphyrin-IX biosynthesis in Hymenobacter rubripertinctus

Class: Porphyrin-containing compound metabolism. Proteins placed by automatic annotation (unreviewed entries).

Sub-pathway: 5-aminolevulinate from L-glutamyl-tRNA(Glu)
Step 1 of 2: glutamyl-tRNA reductase (EC 1.2.1.70). Genes: hemA (D0T11_04810, A0A418R6B8)
  (S)-4-amino-5-oxopentanoate + tRNA(Glu) + NADP(+) = L-glutamyl-tRNA(Glu) + NADPH + H(+) [RHEA:12344]
Step 2 of 2: glutamate-1-semialdehyde 2,1-aminomutase (EC 5.4.3.8). Genes: hemL (D0T11_17305, A0A418QPW4)
  (S)-4-amino-5-oxopentanoate = 5-aminolevulinate [RHEA:14265]

Sub-pathway: coproporphyrinogen-III from 5-aminolevulinate
Step 1 of 4: porphobilinogen synthase (EC 4.2.1.24). Genes: D0T11_04315 (A0A418R629)
  2 5-aminolevulinate = porphobilinogen + 2 H2O + H(+) [RHEA:24064]
Step 4 of 4: uroporphyrinogen decarboxylase (EC 4.1.1.37). Genes: hemE (D0T11_15060, A0A418QSH4)
  uroporphyrinogen III + 4 H(+) = coproporphyrinogen III + 4 CO2 [RHEA:19865]
